Regulon: 483701 targets
Species: Arabidopsis lyrata
Database: PlantRegMap
Method: promoter motif matches that lie in conserved elements or pass the FunTFBS conservation filter

Targets with a functional binding site (FunTFBS) (31):
336913, 337888, 472247, 474855, 477758, 478079, 478080, 480419, 487562, 488674, 489094, 490578, 491295, 491767, 493847, 495145, 496250, 496670, 894564, 913983, 920201, 923290, 929286, 936703, 938223,
940162, 942013, 943831, 948687, 950447, 951478

Targets with a motif in a conserved element (104):
934964 477071 476317 478387 470463 475609 478386 938069 496682 911600 896320 907863 333040 478332 334493 474331 930466 887336 475557 478124 942565 343054 928191 484787 494768
472107 482222 931100 496683 482563 482159 496693 479218 924671 926277 485695 929255 483928 930116 920650 920711 916806 470456 490181 950261 476239 487149 927278 496617 491946
484455 472672 489354 332886 488958 473510 314348 472057 482813 472928 909600 939045 333073 488305 481063 482035 470469 486755 474096 933698 898066 491603 492683 925557 481032
897391 479917 496856 932206 889519 923649 485652 911114 490004 329612 484079 940567 908919 491190 486472 496695 478122 487812 482023 471937 485833 909175 927985 482077 939046
912415 942773 489702 330519
